# Valine, leucine and isoleucine biosynthesis - Geobacillus icigianus
KEGG pathway gic00290
Organism: Geobacillus icigianus (Prokaryotes > Bacteria > Bacilli > Geobacillus)
Genes are placed on KEGG's reference pathway by orthology. The organism may not use every step.
Only part of this genome's gene assignments is listed here.
Class: Metabolism > Amino acid metabolism

## Isoleucine biosynthesis, threonine => 2-oxobutanoate => isoleucine (module M00570, complete in this genome)
1. L-Threonine => 2-Oxobutanoate. L-Threonine <=> 2-Oxobutanoate + Ammonia (R00996, EC 4.3.1.19). Catalysed by threonine dehydratase: ilvA (ACPVTF_09270).
2. 2-Oxobutanoate => (S)-2-Aceto-2-hydroxybutanoate. Pyruvate + 2-Oxobutanoate <=> (S)-2-Aceto-2-hydroxybutanoate + CO2 (R08648, EC 2.2.1.6). Catalysed by acetolactate synthase I/III small subunit: ilvN (ACPVTF_13630).
3. (S)-2-Aceto-2-hydroxybutanoate <=> (R)-3-Hydroxy-3-methyl-2-oxopentanoate. Reaction R05069.
4. (R)-3-Hydroxy-3-methyl-2-oxopentanoate <=> (R)-2,3-Dihydroxy-3-methylpentanoate. Reaction R05068.
5. (R)-2,3-Dihydroxy-3-methylpentanoate => (S)-3-Methyl-2-oxopentanoic acid. (R)-2,3-Dihydroxy-3-methylpentanoate <=> (S)-3-Methyl-2-oxopentanoic acid + H2O (R05070, EC 4.2.1.9). Catalysed by dihydroxy-acid dehydratase: ilvD (ACPVTF_08385).
6. (S)-3-Methyl-2-oxopentanoic acid => L-Isoleucine. Reaction R02199.

## Further reactions
* Pyruvate => (S)-2-Acetolactate. (S)-2-Acetolactate + CO2 <=> 2 Pyruvate (R00226, EC 2.2.1.6). Catalysed by acetolactate synthase I/III small subunit: ilvN.
* (R)-2,3-Dihydroxy-3-methylbutanoate => 3-Methyl-2-oxobutanoic acid. (R)-2,3-Dihydroxy-3-methylbutanoate <=> 3-Methyl-2-oxobutanoic acid + H2O (R04441, EC 4.2.1.9). Catalysed by dihydroxy-acid dehydratase: ilvD.
* (R)-2-Methylmalate => 2-Methylmaleate. (R)-2-Methylmalate <=> 2-Methylmaleate + H2O (R03896, EC 4.2.1.35). Catalysed by 3-isopropylmalate/(R)-2-methylmalate dehydratase small subunit: leuD (ACPVTF_13605).
* 2-Methylmaleate => D-erythro-3-Methylmalate. 2-Methylmaleate + H2O <=> D-erythro-3-Methylmalate (R03898, EC 4.2.1.35). Catalysed by 3-isopropylmalate/(R)-2-methylmalate dehydratase small subunit: leuD.
* D-erythro-3-Methylmalate => 2-Oxobutanoate. 2-Oxobutanoate + CO2 + NADH + H+ <=> D-erythro-3-Methylmalate + NAD+ (R00994, EC 1.1.1.85). Catalysed by 3-isopropylmalate dehydrogenase: leuB (ACPVTF_13615).
* alpha-Isopropylmalate <=> 2-Isopropylmaleate. alpha-Isopropylmalate <=> 2-Isopropylmaleate + H2O (R03968, EC 4.2.1.33). Catalysed by 3-isopropylmalate/(R)-2-methylmalate dehydratase small subunit: leuD.
* (2R,3S)-3-Isopropylmalate <=> 2-Isopropylmaleate. (2R,3S)-3-Isopropylmalate <=> 2-Isopropylmaleate + H2O (R04001, EC 4.2.1.33). Catalysed by 3-isopropylmalate/(R)-2-methylmalate dehydratase small subunit: leuD.
* (2R,3S)-3-Isopropylmalate <=> (2S)-2-Isopropyl-3-oxosuccinate. (2R,3S)-3-Isopropylmalate + NAD+ <=> (2S)-2-Isopropyl-3-oxosuccinate + NADH + H+ (R04426, EC 1.1.1.85). Catalysed by 3-isopropylmalate dehydrogenase: leuB.

## Modules complete in this genome
* Isoleucine biosynthesis, threonine => 2-oxobutanoate => isoleucine (M00570)
